A KEGG organism pathway
Organism: Rhodanobacter glycinis (Prokaryotes > Bacteria > other Gammaproteobacteria > Rhodanobacter)
Genes are placed on KEGG's reference pathway by orthology. The organism may not use every step.
Only part of this genome's gene assignments is listed here.

[Reaction sequence 1 (genes listed for only part of it)]
1) Pyruvate => (R)-2-Methylmalate. Reaction R07399.
2) (R)-2-Methylmalate <=> 2-Methylmaleate. (R)-2-Methylmalate <=> 2-Methylmaleate + H2O (R03896, EC 4.2.1.35). Catalysed by 3-isopropylmalate/(R)-2-methylmalate dehydratase large subunit: leuC (CS053_17910); 3-isopropylmalate/(R)-2-methylmalate dehydratase small subunit: leuD (CS053_17915).
3) 2-Methylmaleate <=> D-erythro-3-Methylmalate. 2-Methylmaleate + H2O <=> D-erythro-3-Methylmalate (R03898, EC 4.2.1.35). Catalysed by 3-isopropylmalate/(R)-2-methylmalate dehydratase large subunit: leuC; 3-isopropylmalate/(R)-2-methylmalate dehydratase small subunit: leuD.
4) D-erythro-3-Methylmalate <=> 2-Oxobutanoate. 2-Oxobutanoate + CO2 + NADH + H+ <=> D-erythro-3-Methylmalate + NAD+ (R00994, EC 1.1.1.85). Catalysed by 3-isopropylmalate dehydrogenase: leuB (CS053_17920).

[Further reactions]
* Pyruvate => (S)-2-Acetolactate. (S)-2-Acetolactate + CO2 <=> 2 Pyruvate (R00226, EC 2.2.1.6). Catalysed by acetolactate synthase I/II/III large subunit: CS053_05625; acetolactate synthase I/III small subunit: ilvN (CS053_17940).
* Itaconate <=> Itaconyl-CoA. ATP + Itaconate + CoA <=> ADP + Orthophosphate + Itaconyl-CoA (R02404, EC 6.2.1.5). Catalysed by succinyl-CoA synthetase alpha subunit: sucD (CS053_04115); succinyl-CoA synthetase beta subunit: sucC (CS053_04110).

This pathway is C5-Branched dibasic acid metabolism - Rhodanobacter glycinis.
KEGG pathway rgl00660
Class: Metabolism > Carbohydrate metabolism
